Purine nucleoside salvage in Ignavigranum ruoffiae

Class: Purine metabolism. Proteins placed by automatic annotation (unreviewed entries).

Member: purine-nucleoside phosphorylase (EC 2.4.2.1). Genes: SAMN04488558_101277 (A0A1H8ZM21)
  a purine 2'-deoxy-D-ribonucleoside + phosphate = a purine nucleobase + 2-deoxy-alpha-D-ribose 1-phosphate [RHEA:36431]
